Organism: Dichelobacter nodosus VCS1703A, genome GCF_000015345.1 (Gammaproteobacteria); 3 of 8 orthologous groups of one pathway present.

- PdxB, 4-phosphoerythronate dehydrogenase (COG1052; EC 1.1.1.290): DNO_RS04180 (WP_012031169.1, 313 aa)
- pdxK, Pyridoxal/pyridoxine/pyridoxamine kinase (COG2240; EC 2.7.1.35): DNO_RS04580 (WP_012031245.1, 277 aa)
- pdxH, Pyridoxine/pyridoxamine 5'-phosphate oxidase (COG0259; EC 1.4.3.5): DNO_RS05035 (WP_012031335.1, 212 aa)
Not found in this genome: dxs (COG1154), pdxA (COG1995), pdxJ (COG0854), SNZ1 (COG0214), SNZ2 (COG0311)

Pathway or system: Pyridoxal phosphate biosynthesis.
